One subsystem of EMBL GEMs Phaeobacter gallaeciensis DSM 26640, a genome-scale metabolic model of Phaeobacter gallaeciensis DSM 26640: 25 reactions and 18 genes.
The model file names no subsystems; reactions are grouped by the subsystem or pathway that their identifiers have in BiGG, VMH, KEGG or MetaCyc, so a group may be only a fragment of its pathway.

reaction | equation | compartment | EC | gene rule | PMID
Murein D,D-endopeptidase (murein5px4p) (periplasm) | H2O + Two disacharide linked murein units, pentapeptide crosslinked tetrapeptide (A2pm->D-ala) (middle of chain) => Two linked disacharide pentapeptide and tetrapeptide murein units (uncrosslinked, middle of chain) | periplasm | - | mepA or dacB | -
Murein D,D-endopeptidase (murein4px4px4p) (periplasm) | H2O + Three disacharide linked murein units (tetrapeptide crosslinked tetrapeptide (A2pm->D-ala) & tetrapeptide corsslinked tetrapeptide (A2pm->D-ala)) (middle of chain) => Three disacharide linked murein units (tetrapeptide crosslinked tetrapeptide (A2pm->D-ala), one uncrosslinked tetrapaptide) (middle of chain) | periplasm | - | mepA or dacB | -
Murein lytic transglycosylase (murein4px4p4p) (periplasm) | Three disacharide linked murein units (tetrapeptide crosslinked tetrapeptide (A2pm->D-ala), one uncrosslinked tetrapaptide) (middle of chain) => N-Acetyl-D-glucosamine(anhydrous)N-Acetylmuramyl-tetrapeptide + Two disacharide linked murein units, tetrapeptide corsslinked tetrapeptide (A2pm->D-ala) (middle of chain) | periplasm | - | GAL_RS18170 or GAL_RS19640 or GAL_RS22920 or GAL_RS02605 or mltA | -
N-Acetyl-D-glucosamine(anhydrous)N-Acetylmuramyl-tetrapeptide amidase (periplasm) | N-Acetyl-D-glucosamine(anhydrous)N-Acetylmuramyl-tetrapeptide + H2O => L-alanine-D-glutamate-meso-2,6-diaminoheptanedioate-D-alanine + N-Acetyl-D-glucosamine(anhydrous)N-Acetylmuramic acid | periplasm | - | GAL_RS06675 | -
GlcNAc-anhMurNAc tetrapeptide transport in via proton symport (periplasm) | N-Acetyl-D-glucosamine(anhydrous)N-Acetylmuramyl-tetrapeptide [periplasm] + H+ [periplasm] => N-Acetyl-D-glucosamine(anhydrous)N-Acetylmuramyl-tetrapeptide [cytosol] + H+ [cytosol] | several | - | - | -
N-Acetyl-D-glucosamine(anhydrous)N-Acetylmuramyl-tetrapeptide amidase | N-Acetyl-D-glucosamine(anhydrous)N-Acetylmuramyl-tetrapeptide + H2O => L-alanine-D-glutamate-meso-2,6-diaminoheptanedioate-D-alanine + N-Acetyl-D-glucosamine(anhydrous)N-Acetylmuramic acid | cytosol | - | GAL_RS05870 | -
Tetrapeptide L,D-carboxypeptidase | L-alanine-D-glutamate-meso-2,6-diaminoheptanedioate-D-alanine + H2O => L-alanine-D-glutamate-meso-2,6-diaminoheptanedioate + D-Alanine | cytosol | - | - | -
L-alanyl-gamma-D-glutamyl-meso-diaminopimelate hydrolase | L-alanine-D-glutamate-meso-2,6-diaminoheptanedioate + H2O => Meso-2,6-Diaminoheptanedioate + L-alanine-D-glutamate | cytosol | - | - | -
L-alanyl-gamma-glutamate epimerase | L-alanine-D-glutamate <=> L-alanine-L-glutamate | cytosol | 5.1.1.20 | dgcA | -
L-alanyl-gamma-L-glutamate peptidase | L-alanine-L-glutamate + H2O => L-Alanine + L-Glutamate | cytosol | 3.4.13.18 | - | -
N-Acetyl-D-glucosamine(anhydrous)N-Acetylmuramyl beta -1,4-N-acetylglucosaminidase | N-Acetyl-D-glucosamine(anhydrous)N-Acetylmuramic acid + H2O => N-Acetyl-D-glucosamine + 1,6-anhydrous-N-Acetylmuramate | cytosol | - | nagZ | -
N-acetylglucosamine kinase | N-Acetyl-D-glucosamine + ATP => N-Acetyl-D-glucosamine 6-phosphate + ADP + H+ | cytosol | 2.7.1.59 | - | -
1,6-anhydrous-N-Acetylmuramate kinase | 1,6-anhydrous-N-Acetylmuramate + ATP + H2O => N-acetylmuramate 6-phosphate + ADP + H+ | cytosol | - | GAL_RS11485 | -
N-Acetyl-D-glucosamine(anhydrous)N-Acetylmuramyl-tetrapeptide beta -1,4-N-acetylglucosaminidase | N-Acetyl-D-glucosamine(anhydrous)N-Acetylmuramyl-tetrapeptide + H2O => N-Acetyl-D-glucosamine + 1,6-anhydrous-N-Acetylmuramyl-tetrapeptide | cytosol | - | nagZ | -
Anhydrous-N-Acetylmuramyl-tetrapeptide amidase | 1,6-anhydrous-N-Acetylmuramyl-tetrapeptide + H2O => L-alanine-D-glutamate-meso-2,6-diaminoheptanedioate-D-alanine + 1,6-anhydrous-N-Acetylmuramate | cytosol | - | GAL_RS05870 | -
Murein D,D-endopeptidase (murein4px4p) (periplasm) | H2O + Two disacharide linked murein units, tetrapeptide corsslinked tetrapeptide (A2pm->D-ala) (middle of chain) => Two linked disacharide tetrapeptide murein units (uncrosslinked, middle of chain) | periplasm | - | mepA or dacB | -
Murein lytic transglycosylase (murein4p4p) (periplasm) | Two linked disacharide tetrapeptide murein units (uncrosslinked, middle of chain) => 2 N-Acetyl-D-glucosamine(anhydrous)N-Acetylmuramyl-tetrapeptide | periplasm | - | GAL_RS18170 or GAL_RS19640 or GAL_RS22920 or GAL_RS02605 or mltA | -
Murein L,D-endopeptidase (murein5px3p) (periplasm) | H2O + Two disacharide linked murein units, pentapeptide corsslinked tripeptide (A2pm->A2pm) (middle of chain) => Two linked disacharide pentapeptide and tripeptide murein units (uncrosslinked, middle of chain) | periplasm | - | GAL_RS06980 or GAL_RS07695 or GAL_RS15755 or GAL_RS16355 or GAL_RS16360 or WP_081731461.1 | -
Murein lytic transglycosylase (murein4p3p) (periplasm) | Two linked disacharide tetrapeptide and tripeptide murein units (uncrosslinked, middle of chain) => N-Acetyl-D-glucosamine(anhydrous)N-Acetylmuramyl-tripeptide + N-Acetyl-D-glucosamine(anhydrous)N-Acetylmuramyl-tetrapeptide | periplasm | - | GAL_RS18170 or GAL_RS19640 or GAL_RS22920 or GAL_RS02605 or mltA | -
N-Acetyl-D-glucosamine(anhydrous)N-Acetylmuramyl-tripeptide amidase (periplasm) | N-Acetyl-D-glucosamine(anhydrous)N-Acetylmuramyl-tripeptide + H2O => L-alanine-D-glutamate-meso-2,6-diaminoheptanedioate + N-Acetyl-D-glucosamine(anhydrous)N-Acetylmuramic acid | periplasm | - | GAL_RS06675 | -
GlcNAc-anhMurNAc tripeptide transport in via proton symport (periplasm) | N-Acetyl-D-glucosamine(anhydrous)N-Acetylmuramyl-tripeptide [periplasm] + H+ [periplasm] => N-Acetyl-D-glucosamine(anhydrous)N-Acetylmuramyl-tripeptide [cytosol] + H+ [cytosol] | several | - | - | -
N-Acetyl-D-glucosamine(anhydrous)N-Acetylmuramyl-tripeptide amidase | N-Acetyl-D-glucosamine(anhydrous)N-Acetylmuramyl-tripeptide + H2O => L-alanine-D-glutamate-meso-2,6-diaminoheptanedioate + N-Acetyl-D-glucosamine(anhydrous)N-Acetylmuramic acid | cytosol | - | GAL_RS05870 | -
N-Acetyl-D-glucosamine(anhydrous)N-Acetylmuramyl-tripeptide beta -1,4-N-acetylglucosaminidase | N-Acetyl-D-glucosamine(anhydrous)N-Acetylmuramyl-tripeptide + H2O => N-Acetyl-D-glucosamine + 1,6-anhydrous-N-Acetylmuramyl-tripeptide | cytosol | - | nagZ | -
Anhydrous-N-Acetylmuramyl-tripeptide amidase | 1,6-anhydrous-N-Acetylmuramyl-tripeptide + H2O => L-alanine-D-glutamate-meso-2,6-diaminoheptanedioate + 1,6-anhydrous-N-Acetylmuramate | cytosol | - | GAL_RS05870 | -
Murein lytic transglycosylase (murein3p3p) (periplasm) | Two linked disacharide tripeptide murein units (uncrosslinked, middle of chain) => 2 N-Acetyl-D-glucosamine(anhydrous)N-Acetylmuramyl-tripeptide | periplasm | - | GAL_RS18170 or GAL_RS19640 or GAL_RS22920 or GAL_RS02605 or mltA | -

Subsystem: Murein Recycling